Glycerophospholipid metabolism in Zooshikella ganghwensis

Class: Membrane lipid metabolism. Proteins placed by automatic annotation (unreviewed entries).

Member: glycerol-3-phosphate dehydrogenase [NAD(P)(+)] (EC 1.1.1.94); glycerol-3-phosphate dehydrogenase (NAD(+)) (EC 1.1.1.8). Genes: gpsA (B9G39_14060, A0A4P9VSY0)
  sn-glycerol 3-phosphate + NAD(+) = dihydroxyacetone phosphate + NADH + H(+) [RHEA:11092]
  sn-glycerol 3-phosphate + NADP(+) = dihydroxyacetone phosphate + NADPH + H(+) [RHEA:11096]
